Histidine metabolism - Segniliparus rotundus
KEGG pathway srt00340
Organism: Segniliparus rotundus (Prokaryotes > Bacteria > Actinomycetota > Segniliparus)
Genes are placed on KEGG's reference pathway by orthology. The organism may not use every step.
Class: Metabolism > Amino acid metabolism

Histidine biosynthesis, PRPP => histidine (module M00026, complete in this genome)
(1) 5-Phospho-alpha-D-ribose 1-diphosphate <=> 1-(5-Phospho-D-ribosyl)-ATP. 1-(5-Phospho-D-ribosyl)-ATP + Diphosphate <=> ATP + 5-Phospho-alpha-D-ribose 1-diphosphate (R01071, EC 2.4.2.17). Catalysed by ATP phosphoribosyltransferase: Srot_1867.
(2) 1-(5-Phospho-D-ribosyl)-ATP => Phosphoribosyl-AMP. 1-(5-Phospho-D-ribosyl)-ATP + H2O <=> Phosphoribosyl-AMP + Diphosphate (R04035, EC 3.6.1.31). Catalysed by phosphoribosyl-ATP pyrophosphohydrolase: Srot_1868.
(3) Phosphoribosyl-AMP => 5-(5-Phospho-D-ribosylaminoformimino)-1-(5-phosphoribosyl)-imidazole-4-carboxamide. Phosphoribosyl-AMP + H2O <=> 5-(5-Phospho-D-ribosylaminoformimino)-1-(5-phosphoribosyl)-imidazole-4-carboxamide (R04037, EC 3.5.4.19). Catalysed by phosphoribosyl-AMP cyclohydrolase: Srot_0583.
(4) 5-(5-Phospho-D-ribosylaminoformimino)-1-(5-phosphoribosyl)-imidazole-4-carboxamide <=> N-(5'-Phospho-D-1'-ribulosylformimino)-5-amino-1-(5''-phospho-D-ribosyl)-4-imidazolecarboxamide (R04640, EC 5.3.1.16). Catalysed by phosphoribosyl isomerase A: Srot_0581.
(5) N-(5'-Phospho-D-1'-ribulosylformimino)-5-amino-1-(5''-phospho-D-ribosyl)-4-imidazolecarboxamide => D-erythro-1-(Imidazol-4-yl)glycerol 3-phosphate. N-(5'-Phospho-D-1'-ribulosylformimino)-5-amino-1-(5''-phospho-D-ribosyl)-4-imidazolecarboxamide + L-Glutamine <=> D-erythro-1-(Imidazol-4-yl)glycerol 3-phosphate + 1-(5'-Phosphoribosyl)-5-amino-4-imidazolecarboxamide + L-Glutamate (R04558, EC 4.3.2.10). Catalysed by imidazole glycerol-phosphate synthase subunit HisF: Srot_0582; imidazole glycerol-phosphate synthase subunit HisH: Srot_1830.
(6) D-erythro-1-(Imidazol-4-yl)glycerol 3-phosphate => 3-(Imidazol-4-yl)-2-oxopropyl phosphate. D-erythro-1-(Imidazol-4-yl)glycerol 3-phosphate <=> 3-(Imidazol-4-yl)-2-oxopropyl phosphate + H2O (R03457, EC 4.2.1.19). Catalysed by imidazoleglycerol-phosphate dehydratase: Srot_1831.
(7) 3-(Imidazol-4-yl)-2-oxopropyl phosphate <=> L-Histidinol phosphate. L-Histidinol phosphate + 2-Oxoglutarate <=> 3-(Imidazol-4-yl)-2-oxopropyl phosphate + L-Glutamate (R03243, EC 2.6.1.9). Catalysed by histidinol-phosphate aminotransferase: Srot_1832.
(8) L-Histidinol phosphate => L-Histidinol. L-Histidinol phosphate + H2O <=> L-Histidinol + Orthophosphate (R03013, EC 3.1.3.15). Catalysed by histidinol-phosphatase: Srot_1746.
(9) L-Histidinol => L-Histidinal. L-Histidinol + NAD+ <=> L-Histidinal + NADH + H+ (R03012, EC 1.1.1.23). Catalysed by histidinol dehydrogenase: Srot_1833.
(10) L-Histidinal => L-Histidine. L-Histidinal + H2O + NAD+ <=> L-Histidine + NADH + H+ (R01163, EC 1.1.1.23). Catalysed by histidinol dehydrogenase: Srot_1833.

Histidine degradation, histidine => N-formiminoglutamate => glutamate (module M00045, partly present)
(1) L-Histidine => Urocanate. L-Histidine <=> Urocanate + Ammonia (R01168, EC 4.3.1.3). Catalysed by histidine ammonia-lyase: Srot_2481.
(2) Urocanate => 4-Imidazolone-5-propanoate. 4-Imidazolone-5-propanoate <=> Urocanate + H2O (R02914, EC 4.2.1.49). Catalysed by urocanate hydratase: Srot_2483.
(3) 4-Imidazolone-5-propanoate => N-Formimino-L-glutamate. 4-Imidazolone-5-propanoate + H2O <=> N-Formimino-L-glutamate (R02288, EC 3.5.2.7). Catalysed by imidazolonepropionase: Srot_2486.
(4) N-Formimino-L-glutamate => N-Formyl-L-glutamate. Reaction R02286. No gene is listed for this step.
(5) N-Formyl-L-glutamate => L-Glutamate. Reaction R00525. No gene is listed for this step.

Further reactions
  L-Histidine => Hercynine. L-Histidine + 3 S-Adenosyl-L-methionine + H+ <=> Hercynine + 3 S-Adenosyl-L-homocysteine (R01169, EC 2.1.1.44). Catalysed by L-histidine Nalpha-methyltransferase: Srot_1375.
  Imidazole-4-acetaldehyde => Imidazole-4-acetate. Imidazole-4-acetaldehyde + NAD+ + H2O <=> Imidazole-4-acetate + NADH + H+ (R04065, EC 1.2.1.3). Catalysed by aldehyde dehydrogenase (NAD+): Srot_1892.

Modules complete in this genome
  Histidine biosynthesis, PRPP => histidine (M00026)
